Pyrimidine biosynthesis in Methanomethylovorans hollandica DSM 15978

Genome GCF_000328665.1 (Euryarchaeota); 9 of 10 orthologous groups present.

- PyrB, Asparta (COG0540; Hte carbamoyltransferase, catalytic subunit): METHO_RS01395 (WP_015323727.1, 308 aa)
- AllB, Dihydroorotase (COG0044; EC 3.5.2.3): METHO_RS01120 (WP_015323678.1, 456 aa)
  (S)-dihydroorotate + H2O = N-carbamoyl-L-aspartate + H(+)
- PyrD, Dihydroorotate dehydrogenase (COG0167; EC 1.3.5.2): METHO_RS03965 (WP_015324230.1, 299 aa)
  (S)-dihydroorotate + a quinone = orotate + a quinol
- PyrE, Orotate phosphoribosyltransferase (COG0461; EC 2.4.2.10): METHO_RS09455 (WP_245546278.1, 179 aa)
  orotidine 5'-phosphate + diphosphate = orotate + 5-phospho-alpha-D-ribose 1-diphosphate
- PyrF, Orotidine-5'-phosphate decarboxylase (COG0284; EC 4.1.1.23): METHO_RS03790 (WP_015324196.1, 219 aa)
  orotidine 5'-phosphate + H(+) = UMP + CO2
- Adk, Adenylate kinase (COG0563; EC 2.7.4.3): METHO_RS09590 (WP_015325335.1, 216 aa)
  AMP + ATP = 2 ADP
- PyrH, Uridylate kinase (COG0528; EC 2.7.4.22): METHO_RS00630 (WP_015323583.1, 233 aa)
  UMP + ATP = UDP + ADP
- Ndk, Nucleoside diphosphate kinase (COG0105; EC 2.7.4.6): METHO_RS07225 (WP_015324886.1, 149 aa)
  (1) a ribonucleoside 5'-diphosphate + ATP = a ribonucleoside 5'-triphosphate + ADP. (2) a 2'-deoxyribonucleoside 5'-diphosphate + ATP = a 2'-deoxyribonucleoside 5'-triphosphate + ADP
- PyrG, CTP synthase (UTP-ammonia lyase) (COG0504; EC 6.3.4.2): METHO_RS06795 (WP_015324797.1, 532 aa)
  UTP + L-glutamine + ATP + H2O = CTP + L-glutamate + ADP + phosphate + 2 H(+)
Not found in this genome: PyrC (COG0418)
